Purine nucleoside salvage in Chanos chanos

Class: Purine metabolism. Proteins placed by automatic annotation (unreviewed entries).

Member: purine-nucleoside phosphorylase (EC 2.4.2.1). Genes: pnp5b (A0A6J2VA28), pnp4a (A0A6J2VQP6)
  guanosine + phosphate = alpha-D-ribose 1-phosphate + guanine [RHEA:13233]
  inosine + phosphate = alpha-D-ribose 1-phosphate + hypoxanthine [RHEA:27646]
  2'-deoxyguanosine + phosphate = 2-deoxy-alpha-D-ribose 1-phosphate + guanine [RHEA:27738]
  2'-deoxyinosine + phosphate = 2-deoxy-alpha-D-ribose 1-phosphate + hypoxanthine [RHEA:27750]
Member: purine-nucleoside phosphorylase (EC 2.4.2.1). Genes: mtap (A0A6J2WKS4)
  a purine D-ribonucleoside + phosphate = a purine nucleobase + alpha-D-ribose 1-phosphate [RHEA:19805]
Member: purine-nucleoside phosphorylase (EC 2.4.2.1). Genes: pnp6 (A0A6J2UNZ8), pnp5b (A0A6J2VEN8), pnp5a (A0A6J2VXC7)
  inosine + phosphate = alpha-D-ribose 1-phosphate + hypoxanthine [RHEA:27646]
  guanosine + phosphate = alpha-D-ribose 1-phosphate + guanine [RHEA:13233]
  2'-deoxyguanosine + phosphate = 2-deoxy-alpha-D-ribose 1-phosphate + guanine [RHEA:27738]
  2'-deoxyinosine + phosphate = 2-deoxy-alpha-D-ribose 1-phosphate + hypoxanthine [RHEA:27750]
Member: purine-nucleoside phosphorylase (EC 2.4.2.1). Genes: pnp4b (A0A6J2W369)
  inosine + phosphate = alpha-D-ribose 1-phosphate + hypoxanthine [RHEA:27646]
  guanosine + phosphate = alpha-D-ribose 1-phosphate + guanine [RHEA:13233]
  2'-deoxyinosine + phosphate = 2-deoxy-alpha-D-ribose 1-phosphate + hypoxanthine [RHEA:27750]
  2'-deoxyguanosine + phosphate = 2-deoxy-alpha-D-ribose 1-phosphate + guanine [RHEA:27738]
